Tetrahydrofolate interconversion in Lichenibacterium minor

Class: One-carbon metabolism. Proteins placed by automatic annotation (unreviewed entries).

Member: glycine hydroxymethyltransferase (EC 2.1.2.1); D-alanine 2-hydroxymethyltransferase (EC 2.1.2.7). Genes: glyA (D3273_06090, A0A4Q2UCR6)
  (6R)-5,10-methylene-5,6,7,8-tetrahydrofolate + glycine + H2O = (6S)-5,6,7,8-tetrahydrofolate + L-serine [RHEA:15481]
  (6R)-5,10-methylene-5,6,7,8-tetrahydrofolate + D-alanine + H2O = 2-methylserine + (6S)-5,6,7,8-tetrahydrofolate [RHEA:10064]
Member: methylenetetrahydrofolate reductase (NADH) (EC 1.5.1.54); methylenetetrahydrofolate reductase [NAD(P)H] (EC 1.5.1.20). Genes: metF (D3273_10270, A0A4Q2UA90)
  (6S)-5-methyl-5,6,7,8-tetrahydrofolate + NAD(+) = (6R)-5,10-methylene-5,6,7,8-tetrahydrofolate + NADH + H(+) [RHEA:19821]
Member: formate--tetrahydrofolate ligase (EC 6.3.4.3). Genes: fhs (D3273_10790, A0A4Q2U7V7)
  (6S)-5,6,7,8-tetrahydrofolate + formate + ATP = (6R)-10-formyltetrahydrofolate + ADP + phosphate [RHEA:20221]
Member: methenyltetrahydrofolate cyclohydrolase (EC 3.5.4.9); methylenetetrahydrofolate dehydrogenase (NADP(+)) (EC 1.5.1.5). Genes: folD (D3273_10545, A0A4Q2U866)
  (6R)-5,10-methenyltetrahydrofolate + H2O = (6R)-10-formyltetrahydrofolate + H(+) [RHEA:23700]
  (6R)-5,10-methylene-5,6,7,8-tetrahydrofolate + NADP(+) = (6R)-5,10-methenyltetrahydrofolate + NADPH [RHEA:22812]
